Biosynthesis of unsaturated fatty acids - Shewanella seohaensis
KEGG pathway sseh01040
Organism: Shewanella seohaensis (Prokaryotes > Bacteria > other Gammaproteobacteria > Shewanella)
Genes are placed on KEGG's reference pathway by orthology. The organism may not use every step.
Class: Metabolism > Lipid metabolism

Reactions:
Palmitoyl-CoA => Hexadecanoic acid. Palmitoyl-CoA + H2O <=> CoA + Hexadecanoic acid (R01274, EC 3.1.2.20). Catalysed by acyl-CoA thioesterase II: tesB (N7V09_14855).
Stearoyl-CoA => Oleoyl-CoA. Stearoyl-CoA + 2 Ferrocytochrome b5 + Oxygen + 2 H+ <=> Oleoyl-CoA + 2 Ferricytochrome b5 + 2 H2O (R02222, EC 1.14.19.1). Catalysed by stearoyl-CoA desaturase (Delta-9 desaturase): N7V09_01605.
Palmitoyl-CoA => Palmitoleoyl-CoA. Palmitoyl-CoA + 2 Ferrocytochrome b5 + Oxygen + 2 H+ <=> Palmitoleoyl-CoA + 2 Ferricytochrome b5 + 2 H2O (R12173, EC 1.14.19.1). Catalysed by stearoyl-CoA desaturase (Delta-9 desaturase): N7V09_01605.
